Cell cycle organisation > mitosis and meiosis > meiotic recombination > meiotic initiation > chromosome axis protein (ASY3)
Sorghum bicolor, MapMan bin assignment (PLAZA 5.0)

Identifier: 13.3.5.1.5
Parent bin: Cell cycle organisation > mitosis and meiosis > meiotic recombination > meiotic initiation

Genes assigned to this bin (1):
- LOC8077207 (meiosis-specific protein PAIR3)
